Organism: Budvicia aquatica. Proteins placed by automatic annotation (unreviewed entries).

Member: D-alanine--D-alanine ligase (EC 6.3.2.4). Genes: ddl (CRN84_09905, A0A2C6DMR4)
  2 D-alanine + ATP = D-alanyl-D-alanine + ADP + phosphate + H(+) [RHEA:11224]
Member: UDP-N-acetylmuramate dehydrogenase (EC 1.3.1.98). Genes: murB (CRN84_04665, A0A2C6DIT5)
  UDP-N-acetyl-alpha-D-muramate + NADP(+) = UDP-N-acetyl-3-O-(1-carboxyvinyl)-alpha-D-glucosamine + NADPH + H(+) [RHEA:12248]
Member: glutamate racemase (EC 5.1.1.3). Genes: murI (CRN84_04415, A0A2C6DIN4)
  L-glutamate = D-glutamate [RHEA:12813]
Member: UDP-N-acetylmuramoyl-L-alanine--D-glutamate ligase (EC 6.3.2.9). Genes: murD (CRN84_09885, A0A2C6DH55)
  UDP-N-acetyl-alpha-D-muramoyl-L-alanine + D-glutamate + ATP = UDP-N-acetyl-alpha-D-muramoyl-L-alanyl-D-glutamate + ADP + phosphate + H(+) [RHEA:16429]
Member: UDP-N-acetylglucosamine 1-carboxyvinyltransferase (EC 2.5.1.7). Genes: murA (CRN84_25520, A0A2C6DUB0)
  phosphoenolpyruvate + UDP-N-acetyl-alpha-D-glucosamine = UDP-N-acetyl-3-O-(1-carboxyvinyl)-alpha-D-glucosamine + phosphate [RHEA:18681]
Member: UDP-N-acetylmuramate--L-alanine ligase (EC 6.3.2.8). Genes: murC (CRN84_09900, A0A2C6DLC4)
  UDP-N-acetyl-alpha-D-muramate + L-alanine + ATP = UDP-N-acetyl-alpha-D-muramoyl-L-alanine + ADP + phosphate + H(+) [RHEA:23372]
Member: UDP-N-acetylmuramoyl-L-alanyl-D-glutamate--2,6-diaminopimelate ligase (EC 6.3.2.13). Genes: murE (CRN84_09870, A0A2C6DME1)
  UDP-N-acetyl-alpha-D-muramoyl-L-alanyl-D-glutamate + meso-2,6-diaminopimelate + ATP = UDP-N-acetyl-alpha-D-muramoyl-L-alanyl-gamma-D-glutamyl-meso-2,6-diaminopimelate + ADP + phosphate + H(+) [RHEA:23676]
Member: peptidoglycan glycosyltransferase (EC 2.4.99.28). Genes: ftsW (CRN84_09890, A0A2C6CSH4), CRN84_00570 (A0A2C6DHN2), mrdB (CRN84_13150, A0A2C6DIU0), mrcB (CRN84_22580, A0A2C6DKZ9), CRN84_22915 (A0A2C6DNQ0), mtgA (CRN84_25385, A0A2C6DU98), pbpC (CRN84_24670, A0A2C6DVC6)
  [GlcNAc-(1->4)-Mur2Ac(oyl-L-Ala-gamma-D-Glu-L-Lys-D-Ala-D-Ala)](n)-di-trans,octa-cis-undecaprenyl diphosphate + beta-D-GlcNAc-(1->4)-Mur2Ac(oyl-L-Ala-gamma-D-Glu-L-Lys-D-Ala-D-Ala)-di-trans,octa-cis-undecaprenyl diphosphate = [GlcNAc-(1->4)-Mur2Ac(oyl-L-Ala-gamma-D-Glu-L-Lys-D-Ala-D-Ala)](n+1)-di-trans,octa-cis-undecaprenyl diphosphate + di-trans,octa-cis-undecaprenyl diphosphate + H(+) [RHEA:23708]
Member: UDP-N-acetylmuramoyl-tripeptide--D-alanyl-D-alanine ligase (EC 6.3.2.10). Genes: murF (CRN84_09875, A0A2C6DEL0)
  D-alanyl-D-alanine + UDP-N-acetyl-alpha-D-muramoyl-L-alanyl-gamma-D-glutamyl-meso-2,6-diaminopimelate + ATP = UDP-N-acetyl-alpha-D-muramoyl-L-alanyl-gamma-D-glutamyl-meso-2,6-diaminopimeloyl-D-alanyl-D-alanine + ADP + phosphate + H(+) [RHEA:28374]
Member: phospho-N-acetylmuramoyl-pentapeptide-transferase (EC 2.7.8.13). Genes: mraY (CRN84_09880, A0A2C6DK78)
  UDP-N-acetyl-alpha-D-muramoyl-L-alanyl-gamma-D-glutamyl-meso-2,6-diaminopimeloyl-D-alanyl-D-alanine + di-trans,octa-cis-undecaprenyl phosphate = di-trans,octa-cis-undecaprenyl diphospho-N-acetyl-alpha-D-muramoyl-L-alanyl-D-glutamyl-meso-2,6-diaminopimeloyl-D-alanyl-D-alanine + UMP [RHEA:28386]
Member: undecaprenyldiphospho-muramoylpentapeptide beta-N-acetylglucosaminyltransferase (EC 2.4.1.227). Genes: murG (CRN84_09895, A0A2C6BZS6)
  di-trans,octa-cis-undecaprenyl diphospho-N-acetyl-alpha-D-muramoyl-L-alanyl-D-glutamyl-meso-2,6-diaminopimeloyl-D-alanyl-D-alanine + UDP-N-acetyl-alpha-D-glucosamine = di-trans,octa-cis-undecaprenyl diphospho-[N-acetyl-alpha-D-glucosaminyl-(1->4)]-N-acetyl-alpha-D-muramoyl-L-alanyl-D-glutamyl-meso-2,6-diaminopimeloyl-D-alanyl-D-alanine + UDP + H(+) [RHEA:31227]
Other members. Genes: mrdA (CRN84_13155, A0A2C6CU92), CRN84_19450 (A0A2C6CXE8), CRN84_03340 (A0A2C6DDQ3), ftsI (CRN84_09865, A0A2C6DLH7), mviN (CRN84_16725, A0A2C6DQ98), CRN84_15845 (A0A2C6DQU6), CRN84_21235 (A0A2C6DSJ9), CRN84_22570 (A0A2C6DSV8), CRN84_13140 (A0A2C6DWH5)

Pathway: peptidoglycan biosynthesis (cell wall biogenesis) in Budvicia aquatica.
